Thiamine diphosphate biosynthesis in Streptosporangium minutum

Class: Cofactor biosynthesis. Proteins placed by automatic annotation (unreviewed entries).

Sub-pathway: 4-amino-2-methyl-5-diphosphomethylpyrimidine from 5-amino-1-(5-phospho-D-ribosyl)imidazole
Step 2 of 3: hydroxymethylpyrimidine kinase (EC 2.7.1.49); phosphooxymethylpyrimidine kinase (EC 2.7.4.7). Genes: CA984_16850 (A0A243RLZ9)
  4-amino-5-hydroxymethyl-2-methylpyrimidine + ATP = 4-amino-2-methyl-5-(phosphooxymethyl)pyrimidine + ADP + H(+) [RHEA:23096]
  4-amino-2-methyl-5-(phosphooxymethyl)pyrimidine + ATP = 4-amino-2-methyl-5-(diphosphooxymethyl)pyrimidine + ADP [RHEA:19893]

Sub-pathway: thiamine phosphate from 4-amino-2-methyl-5-diphosphomethylpyrimidine and 4-methyl-5-(2-phosphoethyl)-thiazole
Step 1 of 1: thiamine phosphate synthase (EC 2.5.1.3). Genes: thiE (CA984_24290, A0A243RIS3)
  4-methyl-5-(2-phosphooxyethyl)-thiazole + 4-amino-2-methyl-5-(diphosphooxymethyl)pyrimidine + H(+) = thiamine phosphate + diphosphate [RHEA:22328]
  2-[(2R,5Z)-2-carboxy-4-methylthiazol-5(2H)-ylidene]ethyl phosphate + 4-amino-2-methyl-5-(diphosphooxymethyl)pyrimidine + 2 H(+) = thiamine phosphate + CO2 + diphosphate [RHEA:47844]
  2-(2-carboxy-4-methylthiazol-5-yl)ethyl phosphate + 4-amino-2-methyl-5-(diphosphooxymethyl)pyrimidine + 2 H(+) = thiamine phosphate + CO2 + diphosphate [RHEA:47848]

Sub-pathway: thiamine diphosphate from thiamine phosphate
Step 1 of 1: thiamine-phosphate kinase (EC 2.7.4.16). Genes: thiL (CA984_31600, A0A243RBK6)
  thiamine phosphate + ATP = thiamine diphosphate + ADP [RHEA:15913]

Not placed at a step:
Member: glycine oxidase (EC 1.4.3.19). Genes: CA984_24305 (A0A243RGX3)
  glycine + O2 + H2O = glyoxylate + H2O2 + NH4(+) [RHEA:11532]
Member: tRNA uracil 4-sulfurtransferase (EC 2.8.1.4). Genes: thiI (CA984_28975, A0A243RDE0)
  [ThiI sulfur-carrier protein]-S-sulfanyl-L-cysteine + a uridine in tRNA + 2 reduced [2Fe-2S]-[ferredoxin] + ATP + H(+) = [ThiI sulfur-carrier protein]-L-cysteine + a 4-thiouridine in tRNA + 2 oxidized [2Fe-2S]-[ferredoxin] + AMP + diphosphate [RHEA:24176]
  [ThiS sulfur-carrier protein]-C-terminal Gly-Gly-AMP + S-sulfanyl-L-cysteinyl-[cysteine desulfurase] + AH2 = [ThiS sulfur-carrier protein]-C-terminal-Gly-aminoethanethioate + L-cysteinyl-[cysteine desulfurase] + A + AMP + 2 H(+) [RHEA:43340]
Member: thiazole synthase (EC 2.8.1.10). Genes: thiG (CA984_24315, A0A243RGV4)
  [ThiS sulfur-carrier protein]-C-terminal-Gly-aminoethanethioate + 2-iminoacetate + 1-deoxy-D-xylulose 5-phosphate = [ThiS sulfur-carrier protein]-C-terminal Gly-Gly + 2-[(2R,5Z)-2-carboxy-4-methylthiazol-5(2H)-ylidene]ethyl phosphate + 2 H2O + H(+) [RHEA:26297]
Member: aminopyrimidine aminohydrolase (EC 3.5.99.2). Genes: CA984_31980 (A0A243RD66), CA984_14375 (A0A243RNR8)
  4-amino-5-aminomethyl-2-methylpyrimidine + H2O = 4-amino-5-hydroxymethyl-2-methylpyrimidine + NH4(+) [RHEA:31799]
  thiamine + H2O = 5-(2-hydroxyethyl)-4-methylthiazole + 4-amino-5-hydroxymethyl-2-methylpyrimidine + H(+) [RHEA:17509]
